A KEGG organism pathway
Organism: Cupriavidus campinensis (Prokaryotes > Bacteria > Betaproteobacteria > Cupriavidus)
The steps and any description are KEGG's general ones. This genome's genes are matched to them by orthology.

Genes:
  M5D45_05390: peptidylprolyl isomerase [K03767; EC 5.2.1.8]

Name of this pathway: Viral life cycle - HIV-1 - Cupriavidus campinensis
KEGG pathway ccam03250
Class: Genetic Information Processing > Information processing in viruses
